# Phenylalanine metabolism - Geotrypetes seraphini (Gaboon caecilian)
KEGG pathway gsh00360
Organism: Geotrypetes seraphini (Gaboon caecilian) (Eukaryotes > Animals > Amphibians > Gymnophiona)
Derived from the reference map by orthology, which does not show that the pathway is active here.
Class: Metabolism > Amino acid metabolism

## Reactions
- Phenylpyruvate <=> L-Phenylalanine. L-Phenylalanine + 2-Oxoglutarate <=> Phenylpyruvate + L-Glutamate (R00694, EC 2.6.1.1, 2.6.1.5). Catalysed by tyrosine aminotransferase: TAT (117359279); aspartate aminotransferase, cytoplasmic: GOT1 (117359949), GOT1L1 (117362948); aspartate aminotransferase, mitochondrial: GOT2 (117359366).
- Phenylpyruvate => 2-Hydroxyphenylacetate. Phenylpyruvate + Oxygen <=> 2-Hydroxyphenylacetate + CO2 (R01372, EC 1.13.11.27). Catalysed by 4-hydroxyphenylpyruvate dioxygenase: 117348867, HPD (117365542), 117365915.
- Phenylacetaldehyde <=> Phenylacetic acid. Phenylacetaldehyde + NAD+ + H2O <=> Phenylacetic acid + NADH + H+ (R02536, EC 1.2.1.5). Catalysed by aldehyde dehydrogenase (NAD(P)+): ALDH3B1 (117348590).
- Phenylacetaldehyde <=> Phenylacetic acid. Phenylacetaldehyde + NADP+ + H2O <=> Phenylacetic acid + NADPH + H+ (R02537, EC 1.2.1.5). Catalysed by aldehyde dehydrogenase (NAD(P)+): ALDH3B1.
- Phenylpyruvate <=> 2-Hydroxy-3-phenylpropenoate (R01378, EC 5.3.2.1). Catalysed by phenylpyruvate tautomerase: MIF (117365092).
- L-Phenylalanine => Phenethylamine. L-Phenylalanine <=> Phenethylamine + CO2 (R00699, EC 4.1.1.28). Catalysed by aromatic-L-amino-acid/L-tryptophan decarboxylase: DDC (117353928).
- Phenethylamine <=> Phenylacetaldehyde. Phenethylamine + Oxygen + H2O <=> Phenylacetaldehyde + Ammonia + Hydrogen peroxide (R02613, EC 1.4.3.21, 1.4.3.4). Catalysed by monoamine oxidase: 117362746, 117363071; primary-amine oxidase: 117347623, 117347801.
- L-Phenylalanine => L-Tyrosine. Tetrahydrobiopterin + L-Phenylalanine + Oxygen <=> Dihydrobiopterin + L-Tyrosine + H2O (R01795, EC 1.14.16.1). Catalysed by phenylalanine-4-hydroxylase: PAH (117364378).
